Organism: Xenorhabdus thuongxuanensis. Proteins placed by automatic annotation (unreviewed entries).

Sub-pathway: precorrin-2 from uroporphyrinogen III
Step 1 of 1: uroporphyrinogen-III C-methyltransferase (EC 2.1.1.107); sirohydrochlorin ferrochelatase (EC 4.99.1.4); precorrin-2 dehydrogenase (EC 1.3.1.76). Genes: cysG (Xentx_00945, A0A1Q5U609)
  uroporphyrinogen III + 2 S-adenosyl-L-methionine = precorrin-2 + 2 S-adenosyl-L-homocysteine + H(+) [RHEA:32459]
  siroheme + 2 H(+) = sirohydrochlorin + Fe(2+) [RHEA:24360]
  precorrin-2 + NAD(+) = sirohydrochlorin + NADH + 2 H(+) [RHEA:15613]

Not placed at a step:
Other members. Genes: Xentx_03126 (A0A1Q5TR25)

Pathway: siroheme biosynthesis (porphyrin-containing compound metabolism) in Xenorhabdus thuongxuanensis.
